Organism: Brassica napus
Source: MapMan bin assignment (PLAZA 5.0)

Genes assigned to this bin (26):
A01p35630, A03p28710, A03p40860, A04p16480, A05p19100, A05p30780, A06p01930, A07p00490, A08p02240, A08p04100, A08p28450, A09p29380, A09p57910, C01p45220, C03p34720, C03p49760, C03p90540, C04p51000, C05p34790, C05p46690, C06p07490, C06p13830, C07p00940, C08p04300, C08p21650,
C08p41140

MapMan bin: Vesicle trafficking > post-Golgi trafficking > vesicle tethering > RAB-GTPase activities > G-class RAB GTPase
Identifier: 22.3.4.1.7
Parent bin: Vesicle trafficking > post-Golgi trafficking > vesicle tethering > RAB-GTPase activities
